Pathway: Acarbose and validamycin biosynthesis - Cupriavidus metallidurans
KEGG pathway rme00525
Organism: Cupriavidus metallidurans (Prokaryotes > Bacteria > Betaproteobacteria > Cupriavidus)
Genes are placed on KEGG's reference pathway by orthology. The organism may not use every step.
Class: Metabolism > Biosynthesis of other secondary metabolites

[Reactions]
  D-Glucose 1-phosphate => dTDP-glucose. dTTP + D-Glucose 1-phosphate <=> Diphosphate + dTDP-glucose (R02328, EC 2.7.7.24). Catalysed by glucose-1-phosphate thymidylyltransferase: rfbA (Rmet_2733).
  dTDP-glucose => dTDP-4-oxo-6-deoxy-D-glucose. dTDP-glucose <=> dTDP-4-oxo-6-deoxy-D-glucose + H2O (R06513, EC 4.2.1.46). Catalysed by dTDP-glucose 4,6-dehydratase: rfbB (Rmet_2735).
